DUMP biosynthesis in Clostridium niameyense

Class: Pyrimidine metabolism. Proteins placed by automatic annotation (unreviewed entries).

Sub-pathway: dUMP from dCTP (dUTP route)
Step 2 of 2: dUTP diphosphatase (EC 3.6.1.23). Genes: dut (FDF74_05640, A0A6M0RAA4)
  dUTP + H2O = dUMP + diphosphate + H(+) [RHEA:10248]
